Organism: Oreochromis niloticus. Proteins placed by automatic annotation (unreviewed entries).

Sub-pathway: S-adenosylmethioninamine from S-adenosyl-L-methionine
Step 1 of 1: adenosylmethionine decarboxylase (EC 4.1.1.50). Genes: amd1 (I3JZN6)
  S-adenosyl-L-methionine + H(+) = S-adenosyl 3-(methylsulfanyl)propylamine + CO2 [RHEA:15981]

Pathway: S-adenosylmethioninamine biosynthesis (amine and polyamine biosynthesis) in Oreochromis niloticus.
